# RNA processing > pre-mRNA splicing > spliceosome-associated non-snRNP factor activities

Organism: Acer truncatum
Source: MapMan bin assignment (PLAZA 5.0)

RNA processing > pre-mRNA splicing > spliceosome-associated non-snRNP factor activities > splicing factor (SR30/34) (3):
Atru.chr12.2409, Atru.chr2.76, Atru.chr5.1153

RNA processing > pre-mRNA splicing > spliceosome-associated non-snRNP factor activities > SMU splicing factor complex (2):
Atru.chr13.2273, Atru.chr7.1769

RNA processing > pre-mRNA splicing > spliceosome-associated non-snRNP factor activities > splicing factor (SCL28/30/33) (3):
- Atru.chr8.1219
- Atru.chr3.2360
- Atru.chr12.439

RNA processing > pre-mRNA splicing > spliceosome-associated non-snRNP factor activities > splicing factor (RS31/40/41) (2):
Atru.chr1.520, Atru.chr5.719

RNA processing > pre-mRNA splicing > spliceosome-associated non-snRNP factor activities > splicing factor (RSZ21/22) (2):
- Atru.chr11.2002
- Atru.chr7.2614

RNA processing > pre-mRNA splicing > spliceosome-associated non-snRNP factor activities > splicing factor (RSZ32/33) (1):
Atru.chr12.597

RNA processing > pre-mRNA splicing > spliceosome-associated non-snRNP factor activities > splicing factor (NSR) (2):
Atru.chr12.2301, Atru.chr7.1926

RNA processing > pre-mRNA splicing > spliceosome-associated non-snRNP factor activities > splicing factor (PTB) (2):
- Atru.chr1.244
- Atru.chr8.287

RNA processing > pre-mRNA splicing > spliceosome-associated non-snRNP factor activities > splicing regulatory kinase (PRP4K) (1):
- Atru.chr11.1294

RNA processing > pre-mRNA splicing > spliceosome-associated non-snRNP factor activities > splicing factor (SLU7) (4):
Atru.chr4.2060, Atru.chr5.1687, Atru.chr5.1686, Atru.chr4.2059

Identifier: 16.2.6
Parent bin: RNA processing > pre-mRNA splicing
Child terms with annotated genes: RNA processing > pre-mRNA splicing > spliceosome-associated non-snRNP factor activities > splicing factor (SR30/34) (3); RNA processing > pre-mRNA splicing > spliceosome-associated non-snRNP factor activities > SMU splicing factor complex (2); RNA processing > pre-mRNA splicing > spliceosome-associated non-snRNP factor activities > splicing factor (SCL28/30/33) (3); RNA processing > pre-mRNA splicing > spliceosome-associated non-snRNP factor activities > splicing factor (RS31/40/41) (2); RNA processing > pre-mRNA splicing > spliceosome-associated non-snRNP factor activities > splicing factor (RSZ21/22) (2); RNA processing > pre-mRNA splicing > spliceosome-associated non-snRNP factor activities > splicing factor (RSZ32/33) (1); RNA processing > pre-mRNA splicing > spliceosome-associated non-snRNP factor activities > splicing factor (NSR) (2); RNA processing > pre-mRNA splicing > spliceosome-associated non-snRNP factor activities > splicing factor (PTB) (2); RNA processing > pre-mRNA splicing > spliceosome-associated non-snRNP factor activities > splicing regulatory kinase (PRP4K) (1); RNA processing > pre-mRNA splicing > spliceosome-associated non-snRNP factor activities > splicing factor (SLU7) (4)
